UMP biosynthesis via salvage pathway in Gemmatimonas groenlandica

Class: Pyrimidine metabolism. Proteins placed by automatic annotation (unreviewed entries).

Sub-pathway: UMP from uracil
Step 1 of 1: uracil phosphoribosyltransferase (EC 2.4.2.9). Genes: upp (HKW67_15775, A0A6M4IQ75)
  UMP + diphosphate = 5-phospho-alpha-D-ribose 1-diphosphate + uracil [RHEA:13017]

Sub-pathway: UMP from uridine
Step 1 of 1: uridine/cytidine kinase (EC 2.7.1.48). Genes: udk (HKW67_02600, A0A6M4IKT4)
  uridine + ATP = UMP + ADP + H(+) [RHEA:16825]
  cytidine + ATP = CMP + ADP + H(+) [RHEA:24674]
